A KEGG organism pathway
Organism: Plasmodium coatneyi (Eukaryotes > Protists > Alveolates > Apicomplexans)
Projected from a reference pathway through KEGG orthologs, so not all of it need apply to this organism.

## Genes
- PCOAH_00001430: V-type proton ATPase subunit a [K02154]
- PCOAH_00044640: ATP synthase (C/AC39) subunit [K02146]
- PCOAH_00037880: V-type H+-transporting ATPase 54 kDa subunit [K02144]
- PCOAH_00029700: V-type proton ATPase proteolipid subunit [K02155]
- PCOAH_00033580: Vacuolar ATP synthase 21 kDa proteolipid subunit [K03661]
- PCOAH_00024850: Cathepsin c [K01275; EC 3.4.14.1]
- PCOAH_00051940: Preprocathepsin c [K01275; EC 3.4.14.1]
- PCOAH_00017380: Acid phosphatase [K14379; EC 3.1.3.2]
- PCOAH_00029230: Transporter [K21398]
- PCOAH_00055010: Clathrin heavy chain [K04646]
- PCOAH_00045600: Adapter-related protein complex 1 gamma 2 subunit [K12391]
- PCOAH_00028760: AP complex subunit beta [K12392]
- PCOAH_00038360: Clathrin-adaptor medium chain [K12393]
- PCOAH_00024990: Clathrin assembly protein AP19 [K12394]
- PCOAH_00051590: Uncharacterized protein [K12399]
- PCOAH_00018860: Uncharacterized protein [K12400]
- PCOAH_00025130: Uncharacterized protein [K12402]
- PCOAH_00012590: Uncharacterized protein [K12403]
- PCOAH_00041480: Uncharacterized protein [K27947]

Name of this pathway: Lysosome - Plasmodium coatneyi
KEGG pathway pcot04142
Class: Cellular Processes > Transport and catabolism

Lysosomes are membrane-delimited organelles in animal cells serving as the cell's main digestive compartment to which all sorts of macromolecules are delivered for degradation. They contain more than 40 hydrolases in an acidic environment (pH of about 5). After synthesis in the ER, lysosomal enzymes are decorated with mannose-6-phosphate residues, which are recognized by mannose-6-phosphate receptors in the trans-Golgi network. They are packaged into clathrin-coated vesicles and are transported to late endosomes. Substances for digestion are acquired by the lysosomes via a series of processes including endocytosis, phagocytosis, and autophagy.
